Regulon: LOC105171059 targets
Species: Sesamum indicum
Database: PlantRegMap
Product: transcription factor MYB83
Method: promoter motif matches that lie in conserved elements or pass the FunTFBS conservation filter

Targets with a functional binding site (FunTFBS) (38):
LOC105155857, LOC105162255, LOC105160447, LOC105174056, LOC105179530, LOC105166068, LOC105167126, LOC105168598, LOC105163306, LOC105176840, LOC105156776, LOC105156118, LOC105170083, LOC105179031, LOC105166140, LOC105175635, LOC105173775, LOC105179404, LOC105161079, LOC105158733, LOC105160284, LOC105156838, LOC105158263, LOC105180178, LOC105177119,
LOC105162242, LOC105168369, LOC105176598, LOC105176909, LOC105165681, LOC105162022, LOC105160721, LOC105157341, LOC105180005, LOC105169258, LOC105159778, LOC105159000, LOC105173557

Targets with a motif in a conserved element (317):
LOC105155386, LOC105155423, LOC105155429, LOC105155456, LOC105155459, LOC105155717, LOC105155829, LOC105155876, LOC105155985, LOC105155989, LOC105156030, LOC105156033, LOC105156088, LOC105156090, LOC105156119, LOC105156285, LOC105156376, LOC105156419, LOC105156446, LOC105156546, LOC105156683, LOC105156722, LOC105156801, LOC105156863, LOC105156961,
LOC105156998, LOC105157037, LOC105157131, LOC105157149, LOC105157168, LOC105157490, LOC105157499, LOC105157513, LOC105157532, LOC105157573, LOC105157692, LOC105157731, LOC105157759, LOC105157837, LOC105157888, LOC105157893, LOC105158049, LOC105158310, LOC105158349, LOC105158369, LOC105158384, LOC105158574, LOC105158643, LOC105158741, LOC105158912,
LOC105159030, LOC105159612, LOC105159669, LOC105159850, LOC105159883, LOC105159947, LOC105159955, LOC105160046, LOC105160103, LOC105160110, LOC105160164, LOC105160166, LOC105160264, LOC105160318, LOC105160334, LOC105160427, LOC105160526, LOC105160563, LOC105160592, LOC105160680, LOC105160681, LOC105160682, LOC105160699, LOC105160702, LOC105160876,
LOC105160981, LOC105161004, LOC105161054, LOC105161111, LOC105161211, LOC105161245, LOC105161271, LOC105161303, LOC105161312, LOC105161378, LOC105161528, LOC105161674, LOC105161807, LOC105161914, LOC105161995, LOC105162158, LOC105162181, LOC105162332, LOC105162346, LOC105162350, LOC105162352, LOC105162354, LOC105162355, LOC105162375, LOC105162382,
LOC105162398, LOC105162425, LOC105162510, LOC105162551, LOC105162749, LOC105162799, LOC105162823, LOC105162852, LOC105163271, LOC105163471, LOC105163478, LOC105163495, LOC105163511, LOC105163562, LOC105163751, LOC105163776, LOC105163854, LOC105164158, LOC105164303, LOC105164351, LOC105164396, LOC105164464, LOC105164495, LOC105164510, LOC105164824,
LOC105165132, LOC105165181, LOC105165261, LOC105165273, LOC105165328, LOC105165409, LOC105165431, LOC105165594, LOC105165612, LOC105165719, LOC105165720, LOC105165752, LOC105165895, LOC105165983, LOC105166060, LOC105166167, LOC105166326, LOC105166399, LOC105166408, LOC105166416, LOC105166533, LOC105166640, LOC105166648, LOC105166815, LOC105166907,
LOC105167043, LOC105167044, LOC105167216, LOC105167267, LOC105167312, LOC105167450, LOC105167470, LOC105167562, LOC105167574, LOC105167640, LOC105168336, LOC105168368, LOC105168379, LOC105168381, LOC105168438, LOC105168454, LOC105168719, LOC105168756, LOC105168795, LOC105169019, LOC105169417, LOC105169434, LOC105169458, LOC105169487, LOC105169506,
LOC105169566, LOC105169915, LOC105169981, LOC105170022, LOC105170040, LOC105170064, LOC105170092, LOC105170197, LOC105170674, LOC105170701, LOC105170716, LOC105170750, LOC105171082, LOC105171101, LOC105171117, LOC105171312, LOC105171327, LOC105171336, LOC105171491, LOC105171620, LOC105171708, LOC105171752, LOC105171872, LOC105172047, LOC105172202,
LOC105172214, LOC105172268, LOC105172322, LOC105172325, LOC105172326, LOC105172405, LOC105172461, LOC105172543, LOC105172714, LOC105172762, LOC105173119, LOC105173121, LOC105173144, LOC105173184, LOC105173255, LOC105173282, LOC105173364, LOC105173599, LOC105173608, LOC105173751, LOC105173829, LOC105173887, LOC105174081, LOC105174234, LOC105174248,
LOC105174308, LOC105174418, LOC105174446, LOC105174506, LOC105174550, LOC105174659, LOC105174794, LOC105174914, LOC105174956, LOC105174989, LOC105175009, LOC105175335, LOC105175423, LOC105175476, LOC105175509, LOC105175510, LOC105175720, LOC105175750, LOC105175763, LOC105175764, LOC105175981, LOC105176057, LOC105176127, LOC105176155, LOC105176160,
LOC105176192, LOC105176198, LOC105176321, LOC105176490, LOC105176500, LOC105176621, LOC105176899, LOC105177091, LOC105177522, LOC105177640, LOC105177674, LOC105177715, LOC105178077, LOC105178190, LOC105178428, LOC105178841, LOC105178958, LOC105179069, LOC105179155, LOC105179160, LOC105179161, LOC105179163, LOC105179164, LOC105179166, LOC105179170,
LOC105179171, LOC105179173, LOC105179174, LOC105179176, LOC105179177, LOC105179179, LOC105179183, LOC105179469, LOC105179486, LOC105179499, LOC105179731, LOC105179736, LOC105179790, LOC105179800, LOC105179835, LOC105179837, LOC105179839, LOC105179842, LOC105179898, LOC105179933, LOC105180048, LOC105180050, LOC105180051, LOC105180053, LOC105180054,
LOC105180083, LOC105180084, LOC105180101, LOC105180103, LOC105180138, LOC105180169, LOC105180170, LOC105180233, LOC105180256, ndhG, ndhH, rps19, TRNAD-GUC, TRNAH-GUG, TRNAK-CUU, TRNAL-UAG, TRNAM-CAU
